Reactions with no subsystem in Streptomyces violaceusniger Tu 4113 (part 2 of 3)
Subsystem of KBase model GCF_000147815.2, a genome-scale metabolic model of Streptomyces violaceusniger Tu 4113. It holds 227 reactions and 390 genes.

reaction | equation | compartment | EC | gene rule | PMID
9-methyl-3-hydroxy-decanoyl-ACP hydro-lyase | 9-methyl-3-hydroxy-decanoyl-ACP => H2O + 9-methyl-trans-dec-2-enoyl-ACP | cytosol | 4.2.1.0 | - | -
9-methyl-trans-dec-2-enoyl-ACP:NAD+ oxidoreductase (A-specific) | NADH + H+ + 9-methyl-trans-dec-2-enoyl-ACP => NAD + 9-methyl-decanoyl-ACP | cytosol | 1.3.1.0 | STRVI_RS32200 and STRVI_RS38540 | -
9-methyl-decanoyl-ACP:malonyl-[acyl-carrier-protein] C-acyltransferase (decarboxylating) | Malonyl-acyl-carrierprotein- + 9-methyl-decanoyl-ACP => CO2 + ACP + 11-methyl-3-oxo-dodecanoyl-ACP | cytosol | 2.3.1.0 | STRVI_RS41545 and STRVI_RS35310 and STRVI_RS38570 and STRVI_RS46760 and STRVI_RS46020 and STRVI_RS41520 and STRVI_RS38520 and STRVI_RS46055 and STRVI_RS38560 and STRVI_RS38550 and STRVI_RS35320 and STRVI_RS41540 and STRVI_RS06525 and STRVI_RS17245 and STRVI_RS46050 and STRVI_RS17905 and STRVI_RS38565 | -
11-methyl-3-oxo-dodecanoyl-ACP:NADP+ oxidoreductase | NADPH + H+ + 11-methyl-3-oxo-dodecanoyl-ACP <=> NADP + 11-methyl-3-hydroxy-dodecanoyl-ACP | cytosol | 1.1.1.0 | STRVI_RS35685 and STRVI_RS16180 and STRVI_RS29040 and STRVI_RS25870 and STRVI_RS24290 and STRVI_RS23105 and STRVI_RS31160 and STRVI_RS34725 and STRVI_RS15075 and STRVI_RS25430 and STRVI_RS33970 and STRVI_RS39415 and STRVI_RS32315 and STRVI_RS28900 and STRVI_RS23390 and STRVI_RS15900 and STRVI_RS29060 and STRVI_RS22195 and STRVI_RS34990 and STRVI_RS15080 and STRVI_RS17945 and STRVI_RS28815 and STRVI_RS29015 and STRVI_RS36035 and STRVI_RS28345 and STRVI_RS28265 and STRVI_RS20235 and STRVI_RS09775 and STRVI_RS25470 and STRVI_RS03750 and STRVI_RS41505 and STRVI_RS22650 and STRVI_RS16675 and STRVI_RS19285 and STRVI_RS46035 and STRVI_RS41730 and STRVI_RS10680 and STRVI_RS25350 and STRVI_RS06670 and STRVI_RS38495 and STRVI_RS15835 and STRVI_RS28065 and STRVI_RS16320 and STRVI_RS30070 and STRVI_RS15630 and STRVI_RS30635 and STRVI_RS30670 and STRVI_RS30180 | -
11-methyl-3-hydroxy-dodecanoyl-ACP hydro-lyase | 11-methyl-3-hydroxy-dodecanoyl-ACP => H2O + 11-methyl-trans-dodec-2-enoyl-ACP | cytosol | 4.2.1.0 | - | -
11-methyl-trans-dodec-2-enoyl-ACP:NAD+ oxidoreductase (A-specific) | NADH + H+ + 11-methyl-trans-dodec-2-enoyl-ACP => NAD + 11-methyl-dodecanoyl-ACP | cytosol | 1.3.1.0 | STRVI_RS32200 and STRVI_RS38540 | -
11-methyl-dodecanoyl-ACP:malonyl-[acyl-carrier-protein] C-acyltransferase (decarboxylating) | Malonyl-acyl-carrierprotein- + 11-methyl-dodecanoyl-ACP => CO2 + ACP + 13-methyl-3-oxo-tetra-decanoyl-ACP | cytosol | 2.3.1.0 | STRVI_RS17905 and STRVI_RS41545 and STRVI_RS35310 and STRVI_RS46760 and STRVI_RS38570 and STRVI_RS46020 and STRVI_RS41520 and STRVI_RS46055 and STRVI_RS38560 and STRVI_RS38550 and STRVI_RS35320 and STRVI_RS06525 and STRVI_RS17245 and STRVI_RS41540 and STRVI_RS46050 and STRVI_RS38520 and STRVI_RS38565 | -
13-methyl-3-oxo-tetra-decanoyl-ACP:NADP+ oxidoreductase | NADPH + H+ + 13-methyl-3-oxo-tetra-decanoyl-ACP <=> NADP + 13-methyl-3-hydroxy-tetra-decanoyl-ACP | cytosol | 1.1.1.0 | STRVI_RS35685 and STRVI_RS29040 and STRVI_RS16180 and STRVI_RS25870 and STRVI_RS24290 and STRVI_RS23105 and STRVI_RS31160 and STRVI_RS34725 and STRVI_RS15075 and STRVI_RS25430 and STRVI_RS33970 and STRVI_RS39415 and STRVI_RS32315 and STRVI_RS28900 and STRVI_RS15900 and STRVI_RS23390 and STRVI_RS29060 and STRVI_RS22195 and STRVI_RS15080 and STRVI_RS34990 and STRVI_RS17945 and STRVI_RS28815 and STRVI_RS29015 and STRVI_RS36035 and STRVI_RS28265 and STRVI_RS28345 and STRVI_RS09775 and STRVI_RS20235 and STRVI_RS25470 and STRVI_RS41730 and STRVI_RS10680 and STRVI_RS41505 and STRVI_RS19285 and STRVI_RS03750 and STRVI_RS46035 and STRVI_RS22650 and STRVI_RS16675 and STRVI_RS25350 and STRVI_RS06670 and STRVI_RS38495 and STRVI_RS15835 and STRVI_RS28065 and STRVI_RS16320 and STRVI_RS30070 and STRVI_RS15630 and STRVI_RS30635 and STRVI_RS30670 and STRVI_RS30180 | -
13-methyl-3-hydroxy-tetra-decanoyl-ACP hydro-lyase | 13-methyl-3-hydroxy-tetra-decanoyl-ACP => H2O + 13-methyl-trans-tetra-dec-2-enoyl-ACP | cytosol | 4.2.1.0 | - | -
13-methyl-trans-tetra-dec-2-enoyl-ACP:NAD+ oxidoreductase (A-specific) | NADH + H+ + 13-methyl-trans-tetra-dec-2-enoyl-ACP => NAD + 13-methyl-tetra-decanoyl-ACP | cytosol | 1.3.1.0 | STRVI_RS32200 and STRVI_RS38540 | -
13-methyl-tetra-decanoyl-ACP:malonyl-[acyl-carrier-protein] C-acyltransferase (decarboxylating) | Malonyl-acyl-carrierprotein- + 13-methyl-tetra-decanoyl-ACP => CO2 + ACP + 15-methyl-3-oxo-hexa-decanoyl-ACP | cytosol | 2.3.1.0 | STRVI_RS41545 and STRVI_RS35310 and STRVI_RS38570 and STRVI_RS46760 and STRVI_RS46020 and STRVI_RS41520 and STRVI_RS38520 and STRVI_RS46055 and STRVI_RS38560 and STRVI_RS38550 and STRVI_RS35320 and STRVI_RS41540 and STRVI_RS17245 and STRVI_RS06525 and STRVI_RS46050 and STRVI_RS17905 and STRVI_RS38565 | -
15-methyl-3-oxo-hexa-decanoyl-ACP:NADP+ oxidoreductase | NADPH + H+ + 15-methyl-3-oxo-hexa-decanoyl-ACP <=> NADP + 15-methyl-3-hydroxy-hexa-decanoyl-ACP | cytosol | 1.1.1.0 | STRVI_RS35685 and STRVI_RS16180 and STRVI_RS29040 and STRVI_RS25870 and STRVI_RS24290 and STRVI_RS23105 and STRVI_RS31160 and STRVI_RS34725 and STRVI_RS15075 and STRVI_RS25430 and STRVI_RS33970 and STRVI_RS39415 and STRVI_RS32315 and STRVI_RS28900 and STRVI_RS23390 and STRVI_RS15900 and STRVI_RS29060 and STRVI_RS22195 and STRVI_RS34990 and STRVI_RS15080 and STRVI_RS17945 and STRVI_RS28815 and STRVI_RS29015 and STRVI_RS36035 and STRVI_RS28345 and STRVI_RS28265 and STRVI_RS20235 and STRVI_RS09775 and STRVI_RS25470 and STRVI_RS03750 and STRVI_RS41505 and STRVI_RS22650 and STRVI_RS16675 and STRVI_RS19285 and STRVI_RS46035 and STRVI_RS41730 and STRVI_RS10680 and STRVI_RS25350 and STRVI_RS06670 and STRVI_RS38495 and STRVI_RS15835 and STRVI_RS28065 and STRVI_RS16320 and STRVI_RS30070 and STRVI_RS15630 and STRVI_RS30635 and STRVI_RS30670 and STRVI_RS30180 | -
15-methyl-3-hydroxy-hexa-decanoyl-ACP hydro-lyase | 15-methyl-3-hydroxy-hexa-decanoyl-ACP => H2O + 15-methyl-trans-hexa-dec-2-enoyl-ACP | cytosol | 4.2.1.0 | - | -
15-methyl-trans-hexa-dec-2-enoyl-ACP:NADP+ oxidoreductase (A-specific) | NADPH + H+ + 15-methyl-trans-hexa-dec-2-enoyl-ACP => NADP + 15-methyl-hexa-decanoyl-ACP | cytosol | 1.3.1.0 | STRVI_RS04160 | -
15-methyl-trans-hexa-dec-2-enoyl-ACP:NAD+ oxidoreductase (A-specific) | NADH + H+ + 15-methyl-trans-hexa-dec-2-enoyl-ACP => NAD + 15-methyl-hexa-decanoyl-ACP | cytosol | 1.3.1.0 | STRVI_RS38540 and STRVI_RS32200 | -
13-methyl-trans-tetra-dec-2-enoyl-ACP:NADP+ oxidoreductase (A-specific) | NADPH + H+ + 13-methyl-trans-tetra-dec-2-enoyl-ACP => NADP + 13-methyl-tetra-decanoyl-ACP | cytosol | 1.3.1.0 | STRVI_RS04160 | -
11-methyl-trans-dodec-2-enoyl-ACP:NADP+ oxidoreductase (A-specific) | NADPH + H+ + 11-methyl-trans-dodec-2-enoyl-ACP => NADP + 11-methyl-dodecanoyl-ACP | cytosol | 1.3.1.0 | STRVI_RS04160 | -
9-methyl-trans-dec-2-enoyl-ACP:NADP+ oxidoreductase (A-specific) | NADPH + H+ + 9-methyl-trans-dec-2-enoyl-ACP => NADP + 9-methyl-decanoyl-ACP | cytosol | 1.3.1.0 | STRVI_RS04160 | -
7-methyl-trans-oct-2-enoyl-ACP:NADP+ oxidoreductase (A-specific) | NADPH + H+ + 7-methyl-trans-oct-2-enoyl-ACP => NADP + 7-methyl-octanoyl-ACP | cytosol | 1.3.1.0 | STRVI_RS04160 | -
5-methyl-trans-hex-2-enoyl-ACP:NAD+ oxidoreductase (A-specific) | NADH + H+ + 5-methyl-trans-hex-2-enoyl-ACP => NAD + 5-methyl-hexanoyl-ACP | cytosol | 1.3.1.0 | STRVI_RS38540 and STRVI_RS32200 | -
4-methyl-3-oxo-pentanoyl-ACP:NADP+ oxidoreductase | NADPH + H+ + 4-methyl-3-oxo-pentanoyl-ACP <=> NADP + 4-methyl-3-hydroxy-pentanoyl-ACP | cytosol | 1.1.1.0 | STRVI_RS35685 and STRVI_RS29040 and STRVI_RS16180 and STRVI_RS25870 and STRVI_RS24290 and STRVI_RS23105 and STRVI_RS31160 and STRVI_RS34725 and STRVI_RS15075 and STRVI_RS25430 and STRVI_RS33970 and STRVI_RS39415 and STRVI_RS32315 and STRVI_RS28900 and STRVI_RS15900 and STRVI_RS23390 and STRVI_RS29060 and STRVI_RS22195 and STRVI_RS15080 and STRVI_RS17945 and STRVI_RS28815 and STRVI_RS29015 and STRVI_RS36035 and STRVI_RS28265 and STRVI_RS28345 and STRVI_RS09775 and STRVI_RS20235 and STRVI_RS25470 and STRVI_RS41730 and STRVI_RS10680 and STRVI_RS03750 and STRVI_RS19285 and STRVI_RS41505 and STRVI_RS16675 and STRVI_RS22650 and STRVI_RS46035 and STRVI_RS25350 and STRVI_RS06670 and STRVI_RS38495 and STRVI_RS15835 and STRVI_RS28065 and STRVI_RS16320 and STRVI_RS30180 and STRVI_RS30070 and STRVI_RS15630 and STRVI_RS30635 and STRVI_RS30670 and STRVI_RS34990 | -
4-methyl-3-oxo-hexanoyl-ACP:NADP+ oxidoreductase | NADPH + H+ + 4-methyl-3-oxo-hexanoyl-ACP <=> NADP + 4-methyl-3-hydroxy-hexanoyl-ACP | cytosol | 1.1.1.0 | STRVI_RS35685 and STRVI_RS16180 and STRVI_RS29040 and STRVI_RS25870 and STRVI_RS24290 and STRVI_RS23105 and STRVI_RS31160 and STRVI_RS34725 and STRVI_RS15075 and STRVI_RS25430 and STRVI_RS33970 and STRVI_RS39415 and STRVI_RS32315 and STRVI_RS28900 and STRVI_RS23390 and STRVI_RS15900 and STRVI_RS29060 and STRVI_RS22195 and STRVI_RS15080 and STRVI_RS17945 and STRVI_RS28815 and STRVI_RS29015 and STRVI_RS36035 and STRVI_RS28345 and STRVI_RS28265 and STRVI_RS09775 and STRVI_RS20235 and STRVI_RS25470 and STRVI_RS03750 and STRVI_RS41505 and STRVI_RS22650 and STRVI_RS16675 and STRVI_RS10680 and STRVI_RS46035 and STRVI_RS19285 and STRVI_RS41730 and STRVI_RS25350 and STRVI_RS06670 and STRVI_RS38495 and STRVI_RS15835 and STRVI_RS28065 and STRVI_RS16320 and STRVI_RS30180 and STRVI_RS30070 and STRVI_RS15630 and STRVI_RS30635 and STRVI_RS30670 and STRVI_RS34990 | -
4-methyl-3-hydroxy-hexanoyl-ACP hydro-lyase | 4-methyl-3-hydroxy-hexanoyl-ACP => H2O + 4-methyl-trans-hex-2-enoyl-ACP | cytosol | 4.2.1.0 | - | -
4-methyl-trans-hex-2-enoyl-ACP:NADP+ oxidoreductase (A-specific) | NADPH + H+ + 4-methyl-trans-hex-2-enoyl-ACP => NADP + 4-methyl-hexanoyl-ACP | cytosol | 1.3.1.0 | STRVI_RS04160 | -
4-methyl-hexanoyl-ACP:malonyl-[acyl-carrier-protein] C-acyltransferase (decarboxylating) | Malonyl-acyl-carrierprotein- + 4-methyl-hexanoyl-ACP => CO2 + ACP + 6-methyl-3-oxo-octanoyl-ACP | cytosol | 2.3.1.0 | STRVI_RS41545 and STRVI_RS35310 and STRVI_RS38570 and STRVI_RS46760 and STRVI_RS46020 and STRVI_RS41520 and STRVI_RS38520 and STRVI_RS46055 and STRVI_RS38560 and STRVI_RS38550 and STRVI_RS35320 and STRVI_RS41540 and STRVI_RS06525 and STRVI_RS17245 and STRVI_RS46050 and STRVI_RS17905 and STRVI_RS38565 | -
6-methyl-3-oxo-octanoyl-ACP:NADP+ oxidoreductase | NADPH + H+ + 6-methyl-3-oxo-octanoyl-ACP <=> NADP + 6-methyl-3-hydroxy-octanoyl-ACP | cytosol | 1.1.1.0 | STRVI_RS35685 and STRVI_RS16180 and STRVI_RS29040 and STRVI_RS25870 and STRVI_RS24290 and STRVI_RS23105 and STRVI_RS31160 and STRVI_RS34725 and STRVI_RS15075 and STRVI_RS25430 and STRVI_RS33970 and STRVI_RS39415 and STRVI_RS32315 and STRVI_RS28900 and STRVI_RS23390 and STRVI_RS15900 and STRVI_RS29060 and STRVI_RS22195 and STRVI_RS15080 and STRVI_RS17945 and STRVI_RS28815 and STRVI_RS29015 and STRVI_RS36035 and STRVI_RS28345 and STRVI_RS28265 and STRVI_RS20235 and STRVI_RS09775 and STRVI_RS25470 and STRVI_RS03750 and STRVI_RS41505 and STRVI_RS22650 and STRVI_RS16675 and STRVI_RS41730 and STRVI_RS46035 and STRVI_RS19285 and STRVI_RS10680 and STRVI_RS25350 and STRVI_RS06670 and STRVI_RS38495 and STRVI_RS15835 and STRVI_RS28065 and STRVI_RS16320 and STRVI_RS30180 and STRVI_RS30070 and STRVI_RS15630 and STRVI_RS30635 and STRVI_RS30670 and STRVI_RS34990 | -
6-methyl-3-hydroxy-octanoyl-ACP hydro-lyase | 6-methyl-3-hydroxy-octanoyl-ACP => H2O + 6-methyl-trans-oct-2-enoyl-ACP | cytosol | 4.2.1.0 | - | -
6-methyl-trans-oct-2-enoyl-ACP:NAD+ oxidoreductase (A-specific) | NADH + H+ + 6-methyl-trans-oct-2-enoyl-ACP => NAD + 6-methyl-octanoyl-ACP | cytosol | 1.3.1.0 | STRVI_RS38540 and STRVI_RS32200 | -
6-methyl-octanoyl-ACP:malonyl-[acyl-carrier-protein] C-acyltransferase (decarboxylating) | Malonyl-acyl-carrierprotein- + 6-methyl-octanoyl-ACP => CO2 + ACP + 8-methyl-3-oxo-decanoyl-ACP | cytosol | 2.3.1.0 | STRVI_RS41545 and STRVI_RS35310 and STRVI_RS38570 and STRVI_RS46760 and STRVI_RS46020 and STRVI_RS41520 and STRVI_RS38520 and STRVI_RS46055 and STRVI_RS38560 and STRVI_RS38550 and STRVI_RS35320 and STRVI_RS41540 and STRVI_RS17245 and STRVI_RS06525 and STRVI_RS46050 and STRVI_RS17905 and STRVI_RS38565 | -
8-methyl-3-oxo-decanoyl-ACP:NADP+ oxidoreductase | NADPH + H+ + 8-methyl-3-oxo-decanoyl-ACP <=> NADP + 8-methyl-3-hydroxy-decanoyl-ACP | cytosol | 1.1.1.0 | STRVI_RS35685 and STRVI_RS16180 and STRVI_RS29040 and STRVI_RS25870 and STRVI_RS24290 and STRVI_RS23105 and STRVI_RS31160 and STRVI_RS34725 and STRVI_RS15075 and STRVI_RS25430 and STRVI_RS33970 and STRVI_RS39415 and STRVI_RS32315 and STRVI_RS28900 and STRVI_RS23390 and STRVI_RS15900 and STRVI_RS29060 and STRVI_RS22195 and STRVI_RS15080 and STRVI_RS17945 and STRVI_RS28815 and STRVI_RS29015 and STRVI_RS36035 and STRVI_RS28345 and STRVI_RS28265 and STRVI_RS20235 and STRVI_RS09775 and STRVI_RS25470 and STRVI_RS03750 and STRVI_RS41505 and STRVI_RS22650 and STRVI_RS16675 and STRVI_RS41730 and STRVI_RS46035 and STRVI_RS19285 and STRVI_RS10680 and STRVI_RS25350 and STRVI_RS06670 and STRVI_RS38495 and STRVI_RS15835 and STRVI_RS28065 and STRVI_RS16320 and STRVI_RS30180 and STRVI_RS30070 and STRVI_RS15630 and STRVI_RS30635 and STRVI_RS30670 and STRVI_RS34990 | -
8-methyl-3-hydroxy-decanoyl-ACP hydro-lyase | 8-methyl-3-hydroxy-decanoyl-ACP => H2O + 8-methyl-trans-dec-2-enoyl-ACP | cytosol | 4.2.1.0 | - | -
8-methyl-trans-dec-2-enoyl-ACP:NAD+ oxidoreductase (A-specific) | NADH + H+ + 8-methyl-trans-dec-2-enoyl-ACP => NAD + 8-methyl-decanoyl-ACP | cytosol | 1.3.1.0 | STRVI_RS32200 and STRVI_RS38540 | -
8-methyl-decanoyl-ACP:malonyl-[acyl-carrier-protein] C-acyltransferase (decarboxylating) | Malonyl-acyl-carrierprotein- + 8-methyl-decanoyl-ACP => CO2 + ACP + 10-methyl-3-oxo-dodecanoyl-ACP | cytosol | 2.3.1.0 | STRVI_RS41545 and STRVI_RS35310 and STRVI_RS46760 and STRVI_RS38570 and STRVI_RS46020 and STRVI_RS41520 and STRVI_RS46055 and STRVI_RS38520 and STRVI_RS38560 and STRVI_RS38550 and STRVI_RS35320 and STRVI_RS06525 and STRVI_RS17245 and STRVI_RS41540 and STRVI_RS46050 and STRVI_RS17905 and STRVI_RS38565 | -
10-methyl-3-oxo-dodecanoyl-ACP:NADP+ oxidoreductase | NADPH + H+ + 10-methyl-3-oxo-dodecanoyl-ACP <=> NADP + 10-methyl-3-hydroxy-dodecanoyl-ACP | cytosol | 1.1.1.0 | STRVI_RS35685 and STRVI_RS29040 and STRVI_RS16180 and STRVI_RS25870 and STRVI_RS24290 and STRVI_RS23105 and STRVI_RS31160 and STRVI_RS34725 and STRVI_RS15075 and STRVI_RS25430 and STRVI_RS33970 and STRVI_RS39415 and STRVI_RS32315 and STRVI_RS28900 and STRVI_RS15900 and STRVI_RS23390 and STRVI_RS29060 and STRVI_RS22195 and STRVI_RS15080 and STRVI_RS34990 and STRVI_RS17945 and STRVI_RS28815 and STRVI_RS29015 and STRVI_RS36035 and STRVI_RS28265 and STRVI_RS28345 and STRVI_RS20235 and STRVI_RS09775 and STRVI_RS25470 and STRVI_RS41730 and STRVI_RS10680 and STRVI_RS22650 and STRVI_RS19285 and STRVI_RS16675 and STRVI_RS46035 and STRVI_RS41505 and STRVI_RS03750 and STRVI_RS25350 and STRVI_RS06670 and STRVI_RS38495 and STRVI_RS15835 and STRVI_RS28065 and STRVI_RS16320 and STRVI_RS30070 and STRVI_RS15630 and STRVI_RS30635 and STRVI_RS30670 and STRVI_RS30180 | -
10-methyl-3-hydroxy-dodecanoyl-ACP hydro-lyase | 10-methyl-3-hydroxy-dodecanoyl-ACP => H2O + 10-methyl-trans-dodec-2-enoyl-ACP | cytosol | 4.2.1.0 | - | -
10-methyl-trans-dodec-2-enoyl-ACP:NADP+ oxidoreductase (A-specific) | NADPH + H+ + 10-methyl-trans-dodec-2-enoyl-ACP => NADP + 10-methyl-dodecanoyl-ACP | cytosol | 1.3.1.0 | STRVI_RS04160 | -
10-methyl-dodecanoyl-ACP:malonyl-[acyl-carrier-protein] C-acyltransferase (decarboxylating) | Malonyl-acyl-carrierprotein- + 10-methyl-dodecanoyl-ACP => CO2 + ACP + 12-methyl-3-oxo-tetra-decanoyl-ACP | cytosol | 2.3.1.0 | STRVI_RS41545 and STRVI_RS35310 and STRVI_RS38570 and STRVI_RS46760 and STRVI_RS46020 and STRVI_RS41520 and STRVI_RS38520 and STRVI_RS46055 and STRVI_RS38560 and STRVI_RS38550 and STRVI_RS35320 and STRVI_RS41540 and STRVI_RS17245 and STRVI_RS06525 and STRVI_RS46050 and STRVI_RS17905 and STRVI_RS38565 | -
12-methyl-3-oxo-tetra-decanoyl-ACP:NADP+ oxidoreductase | NADPH + H+ + 12-methyl-3-oxo-tetra-decanoyl-ACP <=> NADP + 12-methyl-3-hydroxy-tetra-decanoyl-ACP | cytosol | 1.1.1.0 | STRVI_RS35685 and STRVI_RS29040 and STRVI_RS16180 and STRVI_RS25870 and STRVI_RS24290 and STRVI_RS23105 and STRVI_RS31160 and STRVI_RS34725 and STRVI_RS15075 and STRVI_RS25430 and STRVI_RS33970 and STRVI_RS39415 and STRVI_RS32315 and STRVI_RS28900 and STRVI_RS15900 and STRVI_RS23390 and STRVI_RS29060 and STRVI_RS22195 and STRVI_RS15080 and STRVI_RS34990 and STRVI_RS17945 and STRVI_RS28815 and STRVI_RS29015 and STRVI_RS36035 and STRVI_RS28265 and STRVI_RS28345 and STRVI_RS20235 and STRVI_RS09775 and STRVI_RS25470 and STRVI_RS41730 and STRVI_RS10680 and STRVI_RS22650 and STRVI_RS19285 and STRVI_RS16675 and STRVI_RS46035 and STRVI_RS03750 and STRVI_RS41505 and STRVI_RS25350 and STRVI_RS06670 and STRVI_RS38495 and STRVI_RS15835 and STRVI_RS28065 and STRVI_RS16320 and STRVI_RS30070 and STRVI_RS15630 and STRVI_RS30635 and STRVI_RS30670 and STRVI_RS30180 | -
12-methyl-3-hydroxy-tetra-decanoyl-ACP hydro-lyase | 12-methyl-3-hydroxy-tetra-decanoyl-ACP => H2O + 12-methyl-trans-tetra-dec-2-enoyl-ACP | cytosol | 4.2.1.0 | - | -
12-methyl-trans-tetra-dec-2-enoyl-ACP:NAD+ oxidoreductase (A-specific) | NADH + H+ + 12-methyl-trans-tetra-dec-2-enoyl-ACP => NAD + 12-methyl-tetra-decanoyl-ACP | cytosol | 1.3.1.0 | STRVI_RS32200 and STRVI_RS38540 | -
12-methyl-tetra-decanoyl-ACP:malonyl-[acyl-carrier-protein] C-acyltransferase (decarboxylating) | Malonyl-acyl-carrierprotein- + 12-methyl-tetra-decanoyl-ACP => CO2 + ACP + 14-methyl-3-oxo-hexa-decanoyl-ACP | cytosol | 2.3.1.0 | STRVI_RS17905 and STRVI_RS41545 and STRVI_RS35310 and STRVI_RS46760 and STRVI_RS38570 and STRVI_RS46020 and STRVI_RS41520 and STRVI_RS46055 and STRVI_RS38560 and STRVI_RS38550 and STRVI_RS35320 and STRVI_RS06525 and STRVI_RS17245 and STRVI_RS41540 and STRVI_RS46050 and STRVI_RS38520 and STRVI_RS38565 | -
14-methyl-3-oxo-hexa-decanoyl-ACP:NADP+ oxidoreductase | NADPH + H+ + 14-methyl-3-oxo-hexa-decanoyl-ACP <=> NADP + 14-methyl-3-hydroxy-hexa-decanoyl-ACP | cytosol | 1.1.1.0 | STRVI_RS35685 and STRVI_RS29040 and STRVI_RS16180 and STRVI_RS25870 and STRVI_RS24290 and STRVI_RS23105 and STRVI_RS31160 and STRVI_RS34725 and STRVI_RS15075 and STRVI_RS25430 and STRVI_RS33970 and STRVI_RS39415 and STRVI_RS32315 and STRVI_RS28900 and STRVI_RS15900 and STRVI_RS23390 and STRVI_RS29060 and STRVI_RS22195 and STRVI_RS15080 and STRVI_RS17945 and STRVI_RS28815 and STRVI_RS29015 and STRVI_RS36035 and STRVI_RS28265 and STRVI_RS28345 and STRVI_RS09775 and STRVI_RS20235 and STRVI_RS25470 and STRVI_RS41730 and STRVI_RS10680 and STRVI_RS41505 and STRVI_RS19285 and STRVI_RS03750 and STRVI_RS22650 and STRVI_RS46035 and STRVI_RS16675 and STRVI_RS25350 and STRVI_RS06670 and STRVI_RS38495 and STRVI_RS15835 and STRVI_RS28065 and STRVI_RS16320 and STRVI_RS30180 and STRVI_RS30070 and STRVI_RS15630 and STRVI_RS30635 and STRVI_RS30670 and STRVI_RS34990 | -
14-methyl-3-hydroxy-hexa-decanoyl-ACP hydro-lyase | 14-methyl-3-hydroxy-hexa-decanoyl-ACP => H2O + 14-methyl-trans-hexa-dec-2-enoyl-ACP | cytosol | 4.2.1.0 | - | -
14-methyl-trans-hexa-dec-2-enoyl-ACP:NADP+ oxidoreductase (A-specific) | NADPH + H+ + 14-methyl-trans-hexa-dec-2-enoyl-ACP => NADP + 14-methyl-hexa-decanoyl-ACP | cytosol | 1.3.1.0 | STRVI_RS04160 | -
14-methyl-trans-hexa-dec-2-enoyl-ACP:NAD+ oxidoreductase (A-specific) | NADH + H+ + 14-methyl-trans-hexa-dec-2-enoyl-ACP => NAD + 14-methyl-hexa-decanoyl-ACP | cytosol | 1.3.1.0 | STRVI_RS38540 and STRVI_RS32200 | -
12-methyl-trans-tetra-dec-2-enoyl-ACP:NADP+ oxidoreductase (A-specific) | NADPH + H+ + 12-methyl-trans-tetra-dec-2-enoyl-ACP => NADP + 12-methyl-tetra-decanoyl-ACP | cytosol | 1.3.1.0 | STRVI_RS04160 | -
10-methyl-trans-dodec-2-enoyl-ACP:NAD+ oxidoreductase (A-specific) | NADH + H+ + 10-methyl-trans-dodec-2-enoyl-ACP => NAD + 10-methyl-dodecanoyl-ACP | cytosol | 1.3.1.0 | STRVI_RS32200 and STRVI_RS38540 | -
8-methyl-trans-dec-2-enoyl-ACP:NADP+ oxidoreductase (A-specific) | NADPH + H+ + 8-methyl-trans-dec-2-enoyl-ACP => NADP + 8-methyl-decanoyl-ACP | cytosol | 1.3.1.0 | STRVI_RS04160 | -
6-methyl-trans-oct-2-enoyl-ACP:NADP+ oxidoreductase (A-specific) | NADPH + H+ + 6-methyl-trans-oct-2-enoyl-ACP => NADP + 6-methyl-octanoyl-ACP | cytosol | 1.3.1.0 | STRVI_RS04160 | -
4-methyl-trans-hex-2-enoyl-ACP:NAD+ oxidoreductase (A-specific) | NADH + H+ + 4-methyl-trans-hex-2-enoyl-ACP => NAD + 4-methyl-hexanoyl-ACP | cytosol | 1.3.1.0 | STRVI_RS38540 and STRVI_RS32200 | -
anteisoheptadecanoyl-lipoteichoic acid synthesis (n=24), linked, N-acetylglucosamine substituted | 24 UDP-N-acetylglucosamine + Anteisoheptadecanoyllipoteichoic acid (n=24), linked, unsubstituted <=> 24 UDP + Anteisoheptadecanoyllipoteichoic acid (n=24), linked, N-acetyl-D-glucosamine | cytosol | 2.7.8.- | STRVI_RS06985 | -
citrate hydroxymutase | Citrate <=> Isocitrate | cytosol | 4.2.1.3 | STRVI_RS09920 and STRVI_RS27570 | -
DNA replication | => DNA replication | cytosol | - | STRVI_RS16230 and STRVI_RS42375 and STRVI_RS00005 and STRVI_RS42745 and STRVI_RS00480 and STRVI_RS31765 and STRVI_RS07835 and STRVI_RS13840 and STRVI_RS31960 and STRVI_RS36200 and STRVI_RS00035 and STRVI_RS33395 and STRVI_RS46665 and STRVI_RS09320 and STRVI_RS36830 and STRVI_RS09355 and STRVI_RS42360 and STRVI_RS08250 and STRVI_RS00010 and STRVI_RS43545 and STRVI_RS00030 and STRVI_RS35770 and STRVI_RS40830 | -
rxn12008 | Isopentenyldiphosphate + all-trans-Heptaprenyl diphosphate => PPi + H+ + Farnesylfarnesylgeraniol | cytosol | 2.5.1.- | (STRVI_RS22280 and STRVI_RS23680) or (STRVI_RS02720 and STRVI_RS42235 and STRVI_RS37435) | -
(E)-octaprenyl-diphosphate:isopentenyl-diphosphate octaprenyltranstransferase | Isopentenyldiphosphate + Farnesylfarnesylgeraniol => PPi + H+ + Solanesyl diphosphate | cytosol | 2.5.1.-, 2.5.1.84, 2.5.1.85 | STRVI_RS02720 and STRVI_RS42235 and STRVI_RS37435 | -
aminopeptidase | H2O + gly-asp-L <=> Glycine + L-Aspartate | cytosol | 3.4.13.18 | (STRVI_RS34375 and STRVI_RS43050 and STRVI_RS03215) or STRVI_RS33940 or (STRVI_RS37225 and STRVI_RS33150 and STRVI_RS37205) | -
Gly-Phe aminopeptidase | H2O + Gly-Phe <=> Glycine + L-Phenylalanine | cytosol | 3.4.11.2 | (STRVI_RS34375 and STRVI_RS43050 and STRVI_RS03215) or STRVI_RS33940 or (STRVI_RS37225 and STRVI_RS33150 and STRVI_RS37205) | -
aminopeptidase | H2O + L-alanylglycine <=> Glycine + L-Alanine | cytosol | 3.4.13.18 | (STRVI_RS34375 and STRVI_RS43050 and STRVI_RS03215) or STRVI_RS33940 or (STRVI_RS37225 and STRVI_RS33150 and STRVI_RS37205) | -
Gly-Try aminopeptidase | H2O + Gly-Tyr <=> Glycine + L-Tyrosine | cytosol | 3.4.11.2 | (STRVI_RS34375 and STRVI_RS43050 and STRVI_RS03215) or STRVI_RS33940 or (STRVI_RS37225 and STRVI_RS33150 and STRVI_RS37205) | -
aminopeptidase | H2O + Gly-Gln <=> Glycine + L-Glutamine | cytosol | 3.4.13.18 | (STRVI_RS34375 and STRVI_RS43050 and STRVI_RS03215) or STRVI_RS33940 or (STRVI_RS37225 and STRVI_RS33150 and STRVI_RS37205) | -
Gly-Cys aminopeptidase | H2O + Gly-Cys <=> Glycine + L-Cysteine | cytosol | 3.4.11.2 | (STRVI_RS34375 and STRVI_RS43050 and STRVI_RS03215) or STRVI_RS33940 or (STRVI_RS37225 and STRVI_RS33150 and STRVI_RS37205) | -
methionyl aminopeptidase | H2O + gly-glu-L <=> L-Glutamate + Glycine | cytosol | - | (STRVI_RS34375 and STRVI_RS43050 and STRVI_RS03215) or STRVI_RS33940 or (STRVI_RS37225 and STRVI_RS33150 and STRVI_RS37205) | -
10-Formyltetrahydrofolate:L-glutamate ligase (ADP-forming) | ATP + L-Glutamate + 10-Formyltetrahydrofolate => ADP + Phosphate + H+ + 10-Formyl-THF-L-glutamate | cytosol | 6.3.2.12, 6.3.2.17 | STRVI_RS37065 | -
methionyl aminopeptidase | H2O + ala-L-glu-L <=> L-Glutamate + L-Alanine | cytosol | - | (STRVI_RS34375 and STRVI_RS43050 and STRVI_RS03215) or STRVI_RS33940 or (STRVI_RS37225 and STRVI_RS33150 and STRVI_RS37205) | -
4-Hydroxy-L-glutamate:2-oxoglutarate aminotransferase | 2-Oxoglutarate + 4-Hydroxy-L-glutamate <=> L-Glutamate + 4-Hydroxy-2-oxoglutarate | cytosol | 2.6.1.23 | STRVI_RS43235 and STRVI_RS28905 and STRVI_RS03010 and STRVI_RS13145 and STRVI_RS43970 and STRVI_RS30005 and STRVI_RS30000 and STRVI_RS01180 and STRVI_RS14285 and STRVI_RS24550 | -
gamma-glutamyltranspeptidase family protein | L-Glutamate + H+ + L-3-Cyanoalanine => H2O + CO2 + gamma-Glutamyl-3-aminopropiononitrile | cytosol | 2.3.2.2 | STRVI_RS10875 | -
methionyl aminopeptidase | H2O + ala-L-Thr-L <=> L-Alanine + L-Threonine | cytosol | - | (STRVI_RS34375 and STRVI_RS43050 and STRVI_RS03215) or STRVI_RS33940 or (STRVI_RS37225 and STRVI_RS33150 and STRVI_RS37205) | -
aminopeptidase | H2O + Ala-Gln <=> L-Alanine + L-Glutamine | cytosol | 3.4.13.18 | (STRVI_RS34375 and STRVI_RS43050 and STRVI_RS03215) or STRVI_RS33940 or (STRVI_RS37225 and STRVI_RS33150 and STRVI_RS37205) | -
aminopeptidase | H2O + ala-L-asp-L <=> L-Alanine + L-Aspartate | cytosol | 3.4.13.18 | (STRVI_RS34375 and STRVI_RS43050 and STRVI_RS03215) or STRVI_RS33940 or (STRVI_RS37225 and STRVI_RS33150 and STRVI_RS37205) | -
aminopeptidase | H2O + Ala-His <=> L-Alanine + L-Histidine | cytosol | 3.4.13.18 | (STRVI_RS34375 and STRVI_RS43050 and STRVI_RS03215) or STRVI_RS33940 or (STRVI_RS37225 and STRVI_RS33150 and STRVI_RS37205) | -
methionyl aminopeptidase | H2O + H+ + met-L-ala-L <=> L-Alanine + L-Methionine | cytosol | - | (STRVI_RS34375 and STRVI_RS43050 and STRVI_RS03215) or STRVI_RS33940 or (STRVI_RS37225 and STRVI_RS33150 and STRVI_RS37205) | -
aminopeptidase | H2O + Gly-Met <=> Glycine + L-Methionine | cytosol | 3.4.13.18 | (STRVI_RS34375 and STRVI_RS43050 and STRVI_RS03215) or STRVI_RS33940 or (STRVI_RS37225 and STRVI_RS33150 and STRVI_RS37205) | -
Gly-Leu aminopeptidase | H2O + Gly-Leu <=> Glycine + L-Leucine | cytosol | 3.4.11.2 | (STRVI_RS34375 and STRVI_RS43050 and STRVI_RS03215) or STRVI_RS33940 or (STRVI_RS37225 and STRVI_RS33150 and STRVI_RS37205) | -
methionyl aminopeptidase | H2O + gly-asn-L <=> Glycine + L-Asparagine | cytosol | - | (STRVI_RS34375 and STRVI_RS43050 and STRVI_RS03215) or STRVI_RS33940 or (STRVI_RS37225 and STRVI_RS33150 and STRVI_RS37205) | -
14-methyl-trans-pentadec-2-enoyl-ACP:NADP+ oxidoreductase (A-specific) | NADPH + H+ + 14-methyl-trans-pentadec-2-enoyl-ACP => NADP + 14-methyl-pentadecanoyl-ACP | cytosol | 1.3.1.0 | STRVI_RS04160 | -
10-methyl-trans-undec-2-enoyl-ACP:NADP+ oxidoreductase (A-specific) | NADPH + H+ + 10-methyl-trans-undec-2-enoyl-ACP => NADP + 10-methyl-undecanoyl-ACP | cytosol | 1.3.1.0 | STRVI_RS04160 | -
10-methyl-undecanoyl-ACP:malonyl-[acyl-carrier-protein] C-acyltransferase (decarboxylating) | Malonyl-acyl-carrierprotein- + 10-methyl-undecanoyl-ACP => CO2 + ACP + 12-methyl-3-oxo-tridecanoyl-ACP | cytosol | 2.3.1.0 | STRVI_RS41545 and STRVI_RS35310 and STRVI_RS38570 and STRVI_RS46760 and STRVI_RS46020 and STRVI_RS41520 and STRVI_RS38520 and STRVI_RS46055 and STRVI_RS38560 and STRVI_RS38550 and STRVI_RS35320 and STRVI_RS41540 and STRVI_RS17245 and STRVI_RS06525 and STRVI_RS46050 and STRVI_RS17905 and STRVI_RS38565 | -
12-methyl-3-oxo-tridecanoyl-ACP:NADP+ oxidoreductase | NADPH + H+ + 12-methyl-3-oxo-tridecanoyl-ACP <=> NADP + 12-methyl-3-hydroxy-tridecanoyl-ACP | cytosol | 1.1.1.0 | STRVI_RS35685 and STRVI_RS29040 and STRVI_RS16180 and STRVI_RS25870 and STRVI_RS24290 and STRVI_RS23105 and STRVI_RS31160 and STRVI_RS34725 and STRVI_RS15075 and STRVI_RS25430 and STRVI_RS33970 and STRVI_RS39415 and STRVI_RS32315 and STRVI_RS28900 and STRVI_RS15900 and STRVI_RS23390 and STRVI_RS29060 and STRVI_RS22195 and STRVI_RS15080 and STRVI_RS34990 and STRVI_RS17945 and STRVI_RS28815 and STRVI_RS29015 and STRVI_RS36035 and STRVI_RS28265 and STRVI_RS28345 and STRVI_RS09775 and STRVI_RS20235 and STRVI_RS25470 and STRVI_RS41730 and STRVI_RS10680 and STRVI_RS03750 and STRVI_RS19285 and STRVI_RS41505 and STRVI_RS16675 and STRVI_RS46035 and STRVI_RS22650 and STRVI_RS25350 and STRVI_RS06670 and STRVI_RS38495 and STRVI_RS15835 and STRVI_RS28065 and STRVI_RS16320 and STRVI_RS30070 and STRVI_RS15630 and STRVI_RS30635 and STRVI_RS30670 and STRVI_RS30180 | -